Pathway: Cobalamin transport and metabolism - Cheilinus undulatus (humphead wrasse)
KEGG pathway cud04980
Organism: Cheilinus undulatus (humphead wrasse) (Eukaryotes > Animals > Fishes > other Teleostei)
Derived from the reference map by orthology, which does not show that the pathway is active here.
Class: Organismal Systems > Digestive system

Interactions and regulation (reference wiring, genes placed by orthology)
Key: -> activation, -| inhibition, => induced expression, =| repressed expression, --- binding, -+- dissociation, ..> indirect effect, -/- lost interaction, ... state change.
znf143b --- hcfc1a/hcfc1b
znf143b is linked to thap11 (relation type not given)
hcfc1a/hcfc1b => mmachc
mmab -> Cob(II)alamin (binding/association)
Cobamide coenzyme -> mmut
Cobamide coenzyme --- mmaa
mmaa --- mmut
tcn2 --- Cyanocobalamin/Methylcobalamin/Cobamide coenzyme
tcn2 -+- Cyanocobalamin/Methylcobalamin/Cobamide coenzyme
Hydroxocobalamin/Cyanocobalamin/Methylcobalamin -> mmachc (binding/association)
Cob(II)alamin --- mmadhca/121522317 [MMADHC]
Cob(II)alamin -> mmadhca/121522317 [MMADHC] (binding/association)
mmadhca/121522317 [MMADHC] ... Cob(II)alamin
[Methionine synthase]-cob(II)alamin -> mtrr (binding/association)

Genes
mtr (121527875): methionine synthase isoform X1 [K00548; EC 2.1.1.13]
mtrr (121527283): methionine synthase reductase isoform X1 [K00597; EC 1.16.1.8]
mmab (121510506): corrinoid adenosyltransferase [K00798; EC 2.5.1.17]
mmut (121521540): methylmalonyl-CoA mutase, mitochondrial [K01847; EC 5.4.99.2]
abcd4 (121521099): ATP-binding cassette sub-family D member 4 [K05678; EC 7.6.2.8]
mmaa (121509023): GTPase [K07588; EC 3.6.5.-]
prdx2 (121508279): peroxiredoxin-2 [K13279; EC 1.11.1.24]
prdx1 (121520635): peroxiredoxin-1 [K13279; EC 1.11.1.24]
lmbrd1 (121511189): LMBR1 domain-containing protein 1 [K14617]
mmachc (121511797): cyanocobalamin reductase / alkylcobalamin dealkylase [K14618; EC 1.16.1.6, 2.5.1.151]
tcn2 (121509262): transcobalamin-2 [K14619]
hcfc1a (121504983): host cell factor 1a isoform X1 [K14966]
hcfc1b (121517485): host cell factor 1b isoform X1 [K14966]
znf143b (121515670): zinc finger protein 143/76 [K20828]
thap11 (121508092): THAP domain-containing protein 11 [K23211]
mmadhca (121506146): cobalamin trafficking protein CblD [K26006]
121522317: cobalamin trafficking protein CblD [K26006]
